Protein pupylation in Micromonospora costi

Class: Protein modification. Proteins placed by automatic annotation (unreviewed entries).

Other members. Genes: pafA (D7193_28020, A0A3A9ZU72)
